Pathway: Pyrimidine metabolism - Staphylococcus nepalensis
KEGG pathway snl00240
Organism: Staphylococcus nepalensis (Prokaryotes > Bacteria > Bacilli > Staphylococcus)
Derived from the reference map by orthology, which does not show that the pathway is active here.
Class: Metabolism > Nucleotide metabolism

Pyrimidine deoxyribonucleotide biosynthesis, UDP => dTTP (module M00938, complete in this genome)
1) UDP => dUDP. dUDP + Thioredoxin disulfide + H2O <=> Thioredoxin + UDP (R02018, EC 1.17.4.1). Catalysed by ribonucleoside-diphosphate reductase alpha chain: BJD96_11210; ribonucleoside-diphosphate reductase beta chain: BJD96_11205.
2) dUDP <=> dUTP. ATP + dUDP <=> ADP + dUTP (R02331, EC 2.7.4.6). Catalysed by nucleoside-diphosphate kinase: BJD96_06955.
3) dUTP => dUMP. dUTP + H2O <=> dUMP + Diphosphate (R02100, EC 3.6.1.23). Catalysed by dUTP diphosphatase: BJD96_08830, BJD96_10435, BJD96_14265.
4) dUMP => dTMP. dUMP + 5,10-Methylenetetrahydrofolate <=> Dihydrofolate + dTMP (R02101, EC 2.1.1.45). Catalysed by thymidylate synthase: BJD96_07130.
5) dTMP => dTDP. ATP + dTMP <=> ADP + dTDP (R02094, EC 2.7.4.9). Catalysed by dTMP kinase: BJD96_12705.
6) dTDP <=> dTTP. ATP + dTDP <=> ADP + dTTP (R02093, EC 2.7.4.6). Catalysed by nucleoside-diphosphate kinase: BJD96_06955.

Pyrimidine ribonucleotide biosynthesis, UMP => UDP/UTP,CDP/CTP (module M00052, complete in this genome)
1) UMP <=> UDP. ATP + UMP <=> ADP + UDP (R00158, EC 2.7.4.22). Catalysed by uridylate kinase: BJD96_08370.
2) UDP <=> UTP. ATP + UDP <=> ADP + UTP (R00156, EC 2.7.4.6). Catalysed by nucleoside-diphosphate kinase: BJD96_06955.
3) UTP => CTP. ATP + UTP + Ammonia <=> ADP + Orthophosphate + CTP (R00571, EC 6.3.4.2). Catalysed by CTP synthase: BJD96_04165. Alternatively: ATP + UTP + L-Glutamine + H2O <=> ADP + Orthophosphate + CTP + L-Glutamate (R00573, EC 6.3.4.2). Catalysed by CTP synthase: BJD96_04165.
4) CTP <=> CDP. ATP + CDP <=> ADP + CTP (R00570, EC 2.7.4.6). Catalysed by nucleoside-diphosphate kinase: BJD96_06955.

Deoxyribonucleotide biosynthesis, ADP/GDP/CDP/UDP => dATP/dGTP/dCTP/dUTP (module M00053, complete in this genome)
1) ADP => dADP. dADP + Thioredoxin disulfide + H2O <=> Thioredoxin + ADP (R02017, EC 1.17.4.1). Catalysed by ribonucleoside-diphosphate reductase alpha chain: BJD96_11210; ribonucleoside-diphosphate reductase beta chain: BJD96_11205.
2) dADP => dATP. ATP + dADP <=> ADP + dATP (R01137, EC 2.7.4.6). Catalysed by nucleoside-diphosphate kinase: BJD96_06955.
3) New starting compound: GDP => dGDP. dGDP + Thioredoxin disulfide + H2O <=> GDP + Thioredoxin (R02019, EC 1.17.4.1). Catalysed by ribonucleoside-diphosphate reductase alpha chain: BJD96_11210; ribonucleoside-diphosphate reductase beta chain: BJD96_11205.
4) dGDP => dGTP. ATP + dGDP <=> ADP + dGTP (R01857, EC 2.7.4.6). Catalysed by nucleoside-diphosphate kinase: BJD96_06955.
5) New starting compound: CDP => dCDP. dCDP + Thioredoxin disulfide + H2O <=> Thioredoxin + CDP (R02024, EC 1.17.4.1). Catalysed by ribonucleoside-diphosphate reductase alpha chain: BJD96_11210; ribonucleoside-diphosphate reductase beta chain: BJD96_11205.
6) dCDP <=> dCTP. ATP + dCDP <=> ADP + dCTP (R02326, EC 2.7.4.6). Catalysed by nucleoside-diphosphate kinase: BJD96_06955.
7) New starting compound: UDP => dUDP. Reaction R02018 (BJD96_11210, BJD96_11205), as in step 1 of module M00938.
8) dUDP <=> dUTP. Reaction R02331 (BJD96_06955), as in step 2 of module M00938.

De novo pyrimidine biosynthesis, glutamine (+ PRPP) => UMP (module M00051, partly present)
1) L-Glutamine => Carbamoyl phosphate. 2 ATP + L-Glutamine + HCO3- + H2O <=> 2 ADP + Orthophosphate + L-Glutamate + Carbamoyl phosphate (R00575, EC 6.3.5.5). Catalysed by carbamoyl-phosphate synthase large subunit: BJD96_09030; carbamoyl-phosphate synthase small subunit: BJD96_09035.
2) Carbamoyl phosphate => N-Carbamoyl-L-aspartate. Carbamoyl phosphate + L-Aspartate <=> Orthophosphate + N-Carbamoyl-L-aspartate (R01397, EC 2.1.3.2). Catalysed by aspartate carbamoyltransferase catalytic subunit: BJD96_09045.
3) N-Carbamoyl-L-aspartate <=> (S)-Dihydroorotate. (S)-Dihydroorotate + H2O <=> N-Carbamoyl-L-aspartate (R01993, EC 3.5.2.3). Catalysed by dihydroorotase: BJD96_09040.
4) (S)-Dihydroorotate <=> Orotate. (S)-Dihydroorotate + Fumarate <=> Orotate + Succinate (R01867, EC 1.3.98.1). Catalysed by dihydroorotate dehydrogenase (fumarate): BJD96_01840.
5) Orotate + 5-Phospho-alpha-D-ribose 1-diphosphate <=> Orotidine 5'-phosphate. Orotidine 5'-phosphate + Diphosphate <=> Orotate + 5-Phospho-alpha-D-ribose 1-diphosphate (R01870, EC 2.4.2.10). Catalysed by orotate phosphoribosyltransferase: BJD96_09020.
6) Orotidine 5'-phosphate => UMP. Orotidine 5'-phosphate <=> UMP + CO2 (R00965, EC 4.1.1.23). Catalysed by orotidine-5'-phosphate decarboxylase: BJD96_09025.

Further reactions
- Uracil => UMP. UMP + Diphosphate <=> Uracil + 5-Phospho-alpha-D-ribose 1-diphosphate (R00966, EC 2.4.2.9). Catalysed by uracil phosphoribosyltransferase: BJD96_04240; pyrimidine operon attenuation protein / uracil phosphoribosyltransferase: BJD96_09055.
- Uridine => UMP. ATP + Uridine <=> ADP + UMP (R00964, EC 2.7.1.48). Catalysed by uridine kinase: BJD96_06315.
- Uracil <=> Pseudouridine 5'-phosphate. Uracil + D-Ribose 5-phosphate <=> Pseudouridine 5'-phosphate + H2O (R01055, EC 4.2.1.70). Catalysed by pseudouridylate synthase: BJD96_01605.
- Uridine => UMP. UTP + Uridine <=> UDP + UMP (R00967). Catalysed by uridine kinase: BJD96_06315.
- Uridine => UMP. GTP + Uridine <=> GDP + UMP (R00968, EC 2.7.1.48). Catalysed by uridine kinase: BJD96_06315.
- Uridine => UMP. ITP + Uridine <=> IDP + UMP (R00970). Catalysed by uridine kinase: BJD96_06315.
- Uridine <=> Uracil. Uridine + Orthophosphate <=> Uracil + alpha-D-Ribose 1-phosphate (R01876, EC 2.4.2.2). Catalysed by pyrimidine-nucleoside phosphorylase: deoA (BJD96_04115).
- Uridine => UMP. dGTP + Uridine <=> dGDP + UMP (R01880). Catalysed by uridine kinase: BJD96_06315.
- Uridine => UMP. dTTP + Uridine <=> dTDP + UMP (R02097). Catalysed by uridine kinase: BJD96_06315.
- Uridine => UMP. dCTP + Uridine <=> dCDP + UMP (R02327). Catalysed by uridine kinase: BJD96_06315.
- Uridine => UMP. dUTP + Uridine <=> dUDP + UMP (R02332). Catalysed by uridine kinase: BJD96_06315.
- dUMP => dUDP. ATP + dUMP <=> ADP + dUDP (R02098, EC 2.7.4.9). Catalysed by dTMP kinase: BJD96_12705.
- Deoxyuridine => dUMP. ATP + Deoxyuridine <=> ADP + dUMP (R02099, EC 2.7.1.21). Catalysed by thymidine kinase: BJD96_04205.
- Deoxyuridine <=> Uracil. Deoxyuridine + Orthophosphate <=> Uracil + 2-Deoxy-D-ribose 1-phosphate (R02484, EC 2.4.2.2). Catalysed by pyrimidine-nucleoside phosphorylase: deoA.
- Thymidine => dTMP. ATP + Thymidine <=> ADP + dTMP (R01567, EC 2.7.1.21). Catalysed by thymidine kinase: BJD96_04205.
- Thymidine <=> Thymine + 2-Deoxy-D-ribose 1-phosphate. Thymidine + Orthophosphate <=> Thymine + 2-Deoxy-D-ribose 1-phosphate (R01570, EC 2.4.2.2). Catalysed by pyrimidine-nucleoside phosphorylase: deoA.
- UTP => dUTP. UTP + Formate <=> dUTP + CO2 + H2O (R11635, EC 1.1.98.6). Catalysed by ribonucleoside-triphosphate reductase (formate): BJD96_01080.
- Cytosine => Uracil. Cytosine + H2O <=> Uracil + Ammonia (R00974, EC 3.5.4.1). Catalysed by cytosine/creatinine deaminase: BJD96_00800.
- Cytosine <=> Cytidine. Cytidine + Orthophosphate <=> Cytosine + alpha-D-Ribose 1-phosphate (R02296, EC 2.4.2.2). Catalysed by pyrimidine-nucleoside phosphorylase: deoA.
- Cytidine => CMP. ATP + Cytidine <=> ADP + CMP (R00513, EC 2.7.1.48). Catalysed by uridine kinase: BJD96_06315.
- Cytidine => CMP. UTP + Cytidine <=> UDP + CMP (R00516). Catalysed by uridine kinase: BJD96_06315.
- CMP <=> CDP. ATP + CMP <=> ADP + CDP (R00512, EC 2.7.4.25). Catalysed by CMP/dCMP kinase: BJD96_06915.
- dCMP => dUMP. dCMP + H2O <=> dUMP + Ammonia (R01663, EC 3.5.4.12). Catalysed by dCMP deaminase: BJD96_06405.
- Deoxycytidine => dCMP. ATP + Deoxycytidine <=> ADP + dCMP (R01666, EC 2.7.1.74). Catalysed by deoxyadenosine/deoxycytidine kinase: BJD96_12090.
- dCMP <=> dCDP. ATP + dCMP <=> ADP + dCDP (R01665, EC 2.7.4.25). Catalysed by CMP/dCMP kinase: BJD96_06915.
- 2'-Deoxy-5-hydroxymethylcytidine-5'-diphosphate => 2'-Deoxy-5-hydroxymethylcytidine-5'-triphosphate. 2'-Deoxy-5-hydroxymethylcytidine-5'-diphosphate + ATP <=> 2'-Deoxy-5-hydroxymethylcytidine-5'-triphosphate + ADP (R00139, EC 2.7.4.6). Catalysed by nucleoside-diphosphate kinase: BJD96_06955.
- Deoxycytidine => Deoxyuridine. Deoxycytidine + H2O <=> Deoxyuridine + Ammonia (R02485, EC 3.5.4.5). Catalysed by cytidine deaminase: BJD96_06505.
- Cytidine => CMP. GTP + Cytidine <=> GDP + CMP (R00517, EC 2.7.1.48). Catalysed by uridine kinase: BJD96_06315.
- Cytidine => CMP. dATP + Cytidine <=> dADP + CMP (R01548). Catalysed by uridine kinase: BJD96_06315.
- Cytidine => Uridine. Cytidine + H2O <=> Uridine + Ammonia (R01878, EC 3.5.4.5). Catalysed by cytidine deaminase: BJD96_06505.
- Cytidine => CMP. dGTP + Cytidine <=> dGDP + CMP (R02091). Catalysed by uridine kinase: BJD96_06315.
- Cytidine => CMP. dCTP + Cytidine <=> dCDP + CMP (R02371). Catalysed by uridine kinase: BJD96_06315.
- Cytidine => CMP. dUTP + Cytidine <=> dUDP + CMP (R02372). Catalysed by uridine kinase: BJD96_06315.
- CTP => dCTP. CTP + Formate <=> dCTP + CO2 + H2O (R11636, EC 1.1.98.6). Catalysed by ribonucleoside-triphosphate reductase (formate): BJD96_01080.
- 5-Methylcytosine => Thymine. 5-Methylcytosine + H2O <=> Thymine + Ammonia (R01411, EC 3.5.4.1). Catalysed by cytosine/creatinine deaminase: BJD96_00800.
- 2',3'-Cyclic UMP => 3'-UMP. 2',3'-Cyclic UMP + H2O <=> 3'-UMP (R03538, EC 3.1.4.16). Catalysed by 2',3'-cyclic-nucleotide 2'-phosphodiesterase / 3'-nucleotidase: BJD96_09765; 2',3'-cyclic-nucleotide 2'-phosphodiesterase: BJD96_08210.
- 3'-UMP => Uridine. 3'-UMP + H2O <=> Uridine + Orthophosphate (R01877, EC 3.1.3.6). Catalysed by 2',3'-cyclic-nucleotide 2'-phosphodiesterase / 3'-nucleotidase: BJD96_09765.
- 2',3'-Cyclic CMP => 3'-CMP. 2',3'-Cyclic CMP + H2O <=> 3'-CMP (R03929, EC 3.1.4.16). Catalysed by 2',3'-cyclic-nucleotide 2'-phosphodiesterase / 3'-nucleotidase: BJD96_09765; 2',3'-cyclic-nucleotide 2'-phosphodiesterase: BJD96_08210.
- 3'-CMP => Cytidine. 3'-CMP + H2O <=> Cytidine + Orthophosphate (R02370, EC 3.1.3.6). Catalysed by 2',3'-cyclic-nucleotide 2'-phosphodiesterase / 3'-nucleotidase: BJD96_09765.

Modules complete in this genome
- Pyrimidine ribonucleotide biosynthesis, UMP => UDP/UTP,CDP/CTP (M00052)
- Deoxyribonucleotide biosynthesis, ADP/GDP/CDP/UDP => dATP/dGTP/dCTP/dUTP (M00053)
- Pyrimidine deoxyribonucleotide biosynthesis, UDP => dTTP (M00938)
